One subsystem of AGORA2 Alistipes senegalensis JC50, a genome-scale metabolic model of Alistipes senegalensis JC50, version 2.01: 13 reactions and 8 genes.

1. 1-deoxy-D-xylulose 5-phosphate synthase, EC 4.1.3.37
   Glyceraldehyde 3-phosphate + H+ + Pyruvate → CO2 + 1-deoxy-D-xylulose 5-phosphate  (cytosol)
   Genes: HGAL_RS04700 or HGAL_RS12410

2. 1-deoxy-D-xylulose reductoisomerase, reversible, EC 1.1.1.267
   1-deoxy-D-xylulose 5-phosphate + H+ + NADPH ⇌ 2-C-methyl-D-erythritol 4-phosphate + NADP+  (cytosol)
   Genes: HGAL_RS07245

3. 2-C-methyl-D-erythritol 4-phosphate cytidylyltransferase, EC 2.7.7.60
   2-C-methyl-D-erythritol 4-phosphate + CTP + H+ → 4-(cytidine 5-diphospho)-2-C-methyl-D-erythritol + Diphosphate  (cytosol)
   Genes: HGAL_RS02300

4. 4-(cytidine 5-diphospho)-2-C-methyl-D-erythritol kinase, EC 2.7.1.148
   4-(cytidine 5-diphospho)-2-C-methyl-D-erythritol + ATP → 2-phospho-4-(cytidine 5-diphospho)-2-C-methyl-D-erythritol + ADP + H+  (cytosol)
   Genes: HGAL_RS02405

5. 2-C-methyl-D-erythritol 2,4-cyclodiphosphate synthase, EC 4.6.1.12
   2-phospho-4-(cytidine 5-diphospho)-2-C-methyl-D-erythritol → 2-C-methyl-D-erythritol 2,4-cyclodiphosphate + CMP  (cytosol)
   Genes: HGAL_RS04020

6. 2C-methyl-D-erythritol 2,4 cyclodiphosphate dehydratase, EC 1.17.7.1
   2-C-methyl-D-erythritol 2,4-cyclodiphosphate + NADH → 1-hydroxy-2-methyl-2-(E)-butenyl 4-diphosphate + H2O + NAD+  (cytosol)
   Genes: HGAL_RS12655

7. 1-hydroxy-2-methyl-2-(E)-butenyl 4-diphosphate reductase (dmpp), EC 1.17.1.2
   1-hydroxy-2-methyl-2-(E)-butenyl 4-diphosphate + H+ + NADH → Dimethylallyl diphosphate + H2O + NAD+  (cytosol)
   Genes: HGAL_RS12850

8. 4-hydroxy-3-methylbut-2-enyl diphosphate reductase (NADP), reversible, EC 1.17.1.2
   1-hydroxy-2-methyl-2-(E)-butenyl 4-diphosphate + H+ + NADPH ⇌ Dimethylallyl diphosphate + H2O + NADP+  (cytosol)
   Genes: HGAL_RS12850

9. 1-hydroxy-2-methyl-2-(E)-butenyl 4-diphosphate reductase (ipdp), EC 1.17.1.2
   1-hydroxy-2-methyl-2-(E)-butenyl 4-diphosphate + H+ + NADH → H2O + Isopentenyl diphosphate + NAD+  (cytosol)
   Genes: HGAL_RS12850

10. all-trans-Heptaprenyltransferase, EC 2.5.1.90
   all-trans-Heptaprenyl diphosphate + Isopentenyl diphosphate → all-trans-Octaprenyl diphosphate + Diphosphate  (cytosol)

11. trans-hexaprenyltranstransferase, EC 2.5.1.30
   all-trans-Hexaprenyl diphosphate + Isopentenyl diphosphate → all-trans-Heptaprenyl diphosphate + Diphosphate  (cytosol)

12. Hexaprenyl-pyrophosphate-synthase, EC 2.5.1.83
   Farnesyl diphosphate + 3 Isopentenyl diphosphate → all-trans-Hexaprenyl diphosphate + 3 Diphosphate  (cytosol)

13. isopentenyl-diphosphateNAD(P)+ oxidoreductase, EC 1.17.1.2
   1-hydroxy-2-methyl-2-(E)-butenyl 4-diphosphate + H+ + NADPH → H2O + Isopentenyl diphosphate + NADP+  (cytosol)
   Genes: HGAL_RS12850

Subsystem: Terpenoid backbone biosynthesis